7,8-dihydroneopterin triphosphate biosynthesis in Mucisphaera calidilacus

Class: Cofactor biosynthesis. Proteins placed by automatic annotation (unreviewed entries).

Sub-pathway: 7,8-dihydroneopterin triphosphate from GTP
Step 1 of 1: GTP cyclohydrolase I (EC 3.5.4.16). Genes: folE2 (Pan265_15750, A0A518BXL3)
  GTP + H2O = 7,8-dihydroneopterin 3'-triphosphate + formate + H(+) [RHEA:17473]
